Vitamin B12 metabolism in Lachnospiraceae nov ERR1022381
Subsystem of AGORA2 Lachnospiraceae nov ERR1022381, a genome-scale metabolic model of Lachnospiraceae nov ERR1022381, version 2.01. It holds 25 reactions and 16 genes.
Reactions are grouped by the subsystem they have in other AGORA2 strains.

1. Cobinamide adenyltransferase (CBIAT), EC 2.5.1.17
   ATP + Cobinamide + H+ ⇌ Adenosyl cobinamide + triphosphate(5-)  (cytoplasm)
   Genes: ERR1022381.contigs.RAST.CDS.1240 or ERR1022381.contigs.RAST.CDS.4614
   MetaNetX MNXR81868

2. Adenosyl cobinamide kinase (ADOCBIK), EC 2.7.1.156
   Adenosyl cobinamide + ATP → Adenosyl cobinamide phosphate + ADP + H+  (cytoplasm)
   Genes: ERR1022381.contigs.RAST.CDS.4557
   MetaNetX MNXR81559

3. Adenosyl cobinamide phosphate guanyltransferase (ACBIPGT), EC 2.7.1.156
   Adenosyl cobinamide phosphate + GTP + H+ → Adenosine-GDP-cobinamide + Diphosphate  (cytoplasm)
   Genes: ERR1022381.contigs.RAST.CDS.4557
   MetaNetX MNXR356

4. Adenosylcobalamin 5-phosphate synthase (ADOCBLS), EC 3.1.3.73
   Adenosine-GDP-cobinamide + N1-(alpha-D-ribosyl)-5,6-dimethylbenzimidazole → Adenosylcobalamin + GMP + H+  (cytoplasm)
   Genes: ERR1022381.contigs.RAST.CDS.4558
   MetaNetX MNXR81563

5. Adenosyl cobinamide kinase (GTP) (ADOCBIK2), EC 2.7.1.156
   Adenosyl cobinamide + GTP → Adenosyl cobinamide phosphate + GDP + H+  (cytoplasm)
   Genes: ERR1022381.contigs.RAST.CDS.4557
   MetaNetX MNXR85460

6. NADH cobIIalamin oxidoreductase (CBL2D), EC 1.16.1.4
   2 Cob(I)alamin + H+ + NAD+ ⇌ 2 Cob(II)alamin + NADH  (cytoplasm)
   Genes: ERR1022381.contigs.RAST.CDS.5675
   MetaNetX MNXR84736

7. precorrin-4 C11-methyltransferase (CPC4MT), EC 2.1.1.133
   S-Adenosyl-L-methionine + cobalt-precorrin 4 → S-Adenosyl-L-homocysteine + cobalt-precorrin 5 + H+  (cytoplasm)
   Genes: ERR1022381.contigs.RAST.CDS.4552
   MetaNetX MNXR68568

8. S adenosyl L methionine precorrin 1 C methyltransferase (P1CM)
   S-Adenosyl-L-methionine + Precorrin 1 ⇌ S-Adenosyl-L-homocysteine + dihydrosirohydrochlorin  (cytoplasm)
   Genes: ERR1022381.contigs.RAST.CDS.3211 or ERR1022381.contigs.RAST.CDS.3213
   MetaNetX MNXR6043

9. S adenosyl L methionine uroporphyrinogen III C methyltransferase (UPP3MT3)
   S-Adenosyl-L-methionine + Uroporphyrinogen III ⇌ S-Adenosyl-L-homocysteine + H+ + Precorrin 1  (cytoplasm)
   Genes: ERR1022381.contigs.RAST.CDS.3211 or ERR1022381.contigs.RAST.CDS.3213
   MetaNetX MNXR5475

10. precorrin-2 C20-methyltransferase (PC20M), EC 2.1.1.130
   S-Adenosyl-L-methionine + dihydrosirohydrochlorin → S-Adenosyl-L-homocysteine + H+ + Precorrin 3 A  (cytoplasm)
   Genes: ERR1022381.contigs.RAST.CDS.2308
   MetaNetX MNXR4115

11. precorrin-6Y C5,15-methyltransferase (decarboxylating) (CPC6MT), EC 2.1.1.132
   2 S-Adenosyl-L-methionine + cobalt-dihydro-precorrin 6 → 2 S-Adenosyl-L-homocysteine + CO2 + cobalt-precorrin 8 + H+  (cytoplasm)
   Genes: ERR1022381.contigs.RAST.CDS.4554
   MetaNetX MNXR71639

12. precorrin-8X methylmutase (CPC8MM), EC 5.4.1.2
   cobalt-precorrin 8 ⇌ Cobyrinate  (cytoplasm)
   Genes: ERR1022381.contigs.RAST.CDS.4563
   MetaNetX MNXR82041

13. Oxygen Independent coproporphyrinogen-III oxidase (CPPPGO2), EC 1.3.99.22
   2 S-Adenosyl-L-methionine + Coproporphyrinogen III → 2 CO2 + 2 5-Deoxyadenosine + 2 L-methionine + Protoporphyrinogen IX  (cytoplasm)
   MetaNetX MNXR1273

14. cob(I)yrinic acid a,c-diamide adenosyltransferase (CYRDAAT), EC 2.5.1.17
   ATP + Cob(I)yrinate a,c diamide + H+ → Adenosyl cobyrinate diamide + triphosphate(5-)  (cytoplasm)
   Genes: ERR1022381.contigs.RAST.CDS.4614 or ERR1022381.contigs.RAST.CDS.1240
   MetaNetX MNXR82082

15. adenosylcobyric acid synthase (glutamine-hydrolysing) (ADCYRS), EC 6.3.5.10
   Adenosyl cobyrinate diamide + 4 ATP + 4 L-glutamine + 4 H2O → adenosyl-cobyric acid + 4 ADP + 4 L-glutamate + 4 H+ + 4 phosphate  (cytoplasm)
   Genes: ERR1022381.contigs.RAST.CDS.4562
   MetaNetX MNXR81554

16. adenosylcobinamide-phosphate synthase (ADCPS1), EC 6.3.1.10
   adenosyl-cobyric acid + 1-Aminopropan-2-ol + ATP → Adenosyl cobinamide + ADP + H+ + phosphate  (cytoplasm)
   Genes: ERR1022381.contigs.RAST.CDS.4560
   MetaNetX MNXR81553

17. adenosylcobinamide-phosphate synthase (ADCPS2), EC 6.3.1.10
   adenosyl-cobyric acid + D-1-Aminopropan-2-ol O-phosphate + ATP → Adenosyl cobinamide phosphate + ADP + H+ + phosphate  (cytoplasm)
   Genes: ERR1022381.contigs.RAST.CDS.4560
   MetaNetX MNXR469

18. precorrin-4 C11-methyltransferase (PC11M), EC 2.1.1.133
   S-Adenosyl-L-methionine + Precorrin 4 → S-Adenosyl-L-homocysteine + H+ + Precorrin 5  (cytoplasm)
   Genes: ERR1022381.contigs.RAST.CDS.4552
   MetaNetX MNXR4113

19. precorrin-6Y C5,15-methyltransferase (decarboxylating) (PC6YM), EC 2.1.1.132
   2 S-Adenosyl-L-methionine + Precorrin 6B → 2 S-Adenosyl-L-homocysteine + CO2 + 2 H+ + Precorrin 8  (cytoplasm)
   Genes: ERR1022381.contigs.RAST.CDS.4554 or ERR1022381.contigs.RAST.CDS.4554
   MetaNetX MNXR82040

20. precorrin-8X methylmutase (PC8XM), EC 5.4.1.2
   H+ + Precorrin 8 → Hydrogenobyrinate  (cytoplasm)
   Genes: ERR1022381.contigs.RAST.CDS.4563
   MetaNetX MNXR83577

21. alpha-ribazole 5-phosphate phosphatase (RZ5PP), EC 3.1.3.-
   N1-(5-Phospho-alpha-D-ribosyl)-5,6-dimethylbenzimidazole + H2O → phosphate + N1-(alpha-D-ribosyl)-5,6-dimethylbenzimidazole  (cytoplasm)
   Genes: ERR1022381.contigs.RAST.CDS.5691
   MetaNetX MNXR4671

22. sirohydrochlorin cobaltochelatase, irreversible (SHCHCC2), EC 4.99.1.3
   Co2+ + sirohydrochlorin → cobalt-precorrin 2 + H+  (cytoplasm)
   Genes: ERR1022381.contigs.RAST.CDS.2288
   MetaNetX MNXR85382

23. precorrin-2 C20-methyltransferase (CPC2MT), EC 2.1.1.130
   S-Adenosyl-L-methionine + cobalt-precorrin 2 → S-Adenosyl-L-homocysteine + cobalt-precorrin 3 + H+  (cytoplasm)
   Genes: ERR1022381.contigs.RAST.CDS.2308
   MetaNetX MNXR82029

24. sirohydrochlorin ferrochelatase (SHCHF), EC 2.1.1.107, 1.3.1.76, 4.99.1.4
   Fe2+ + sirohydrochlorin → 3 H+ + Siroheme  (cytoplasm)
   Genes: ERR1022381.contigs.RAST.CDS.3211 or ERR1022381.contigs.RAST.CDS.2288
   MetaNetX MNXR69900

25. threonine-phosphate decarboxylase (THRPD), EC 4.1.1.81
   H+ + L-Threonine O-3-phosphate → D-1-Aminopropan-2-ol O-phosphate + CO2  (cytoplasm)
   Genes: ERR1022381.contigs.RAST.CDS.4561
   MetaNetX MNXR5061

Genes: ERR1022381.contigs.RAST.CDS.4557, ERR1022381.contigs.RAST.CDS.4560, ERR1022381.contigs.RAST.CDS.4562, ERR1022381.contigs.RAST.CDS.4558, ERR1022381.contigs.RAST.CDS.1240, ERR1022381.contigs.RAST.CDS.4614, ERR1022381.contigs.RAST.CDS.5675, ERR1022381.contigs.RAST.CDS.2308, ERR1022381.contigs.RAST.CDS.4552, ERR1022381.contigs.RAST.CDS.4554, ERR1022381.contigs.RAST.CDS.4563, ERR1022381.contigs.RAST.CDS.3211, ERR1022381.contigs.RAST.CDS.3213, ERR1022381.contigs.RAST.CDS.5691, ERR1022381.contigs.RAST.CDS.2288, ERR1022381.contigs.RAST.CDS.4561